Pathway: Carbon fixation pathways in prokaryotes - Pseudomonas izuensis
KEGG pathway piz00720
Organism: Pseudomonas izuensis (Prokaryotes > Bacteria > other Gammaproteobacteria > Pseudomonas)
Projected from a reference pathway through KEGG orthologs, so not all of it need apply to this organism.
Class: Metabolism > Energy metabolism

Carbon fixation is an important pathway for autotrophs living in various environments. Plants and cyanobacteria fix CO2 as organic compounds using solar energy mainly by the reductive pentose phosphate cycle (also called Calvin cycle, Calvin-Benson cycle, or Calvin-Benson-Bassham cycle). There are, at least, five additional carbon fixation pathways known to exist in autotrophic bacteria and archaea, which differ in reducing compounds, energy source, and oxygen sensitivity of enzymes. (i) The reductive citric acid cycle (Arnon-Buchanan cycle) is found in microaerophiles and anaerobes, such as green sulfur bacteria. In one complete turn of this cycle, four molecules of CO2 are fixed by the enzymes that are sensitive to oxygen, resulting in the production of one molecule of oxaloacetate, which is itself an intermediate of the cycle. (ii) The reductive acetyl-CoA pathway (Wood-Ljungdahl pathway) is found in strictly anaerobic bacteria and archaea (Proteobacteria, Planctomycetes, Spirochaetes, and Euryarchaeota), some of which are methane-forming. A bifunctional enzyme, carbon monoxide dehydrogenase/acetyl-CoA synthase, catalyzes the reactions from CO2 to CO and from CO2 to a methyl group, and then to generate acetyl-CoA. (iii) The 3-hydroxypropionate bicycle is found in some green non-sulphur bacteria of the family Chloroflexaceae. In one complete turn of this bicycle, three molecules of bicarbonate are converted into one molecule of pyruvate. In addition, this bicycle provides the secondary benefit of useful intermediates for biosynthesis: acetyl-CoA, glyoxylate, and succinyl-CoA. (iv) The hydroxypropionate-hydroxybutyrate cycle is found in aerobic Crenarchaeota, Acidianus, Metallosphaera, and Sulfolobales. Some of the intermediates and the carboxylation reactions are the same as in the 3-hydroxypropionate bicycle. One complete turn of this cycle generates two molecules of acetyl-CoA, one of which is reutilized in the the cycle and the other is removed for cell material biosynthesis. (v) The dicarboxylate-hydroxybutyrate cycle was named after its intermediates: succinate (a kind of dicarboxylate) and hydroxybutyrate. This cycle has been found only in Ignicoccus hospitals, a strictly anaerobic hyperthermophilic archaea. Recent genome study suggests that this cycle may exist in Desulfurococcales (to which Ignicoccus belongs) and Thermoproteales (a taxon close to the origin of archaea). The first half of the cycle, from acetyl-CoA to succinate-CoA, corresponds to the reductive citric acid cycle and the latter half of the cycle, from succinate-CoA to two molecules of acetyl-CoA, corresponds to the hydroxypropionate-hydroxybutyrate cycle.

Reductive citrate cycle (Arnon-Buchanan cycle) (module M00173, partly present):
Step 1: Acetyl-CoA => Pyruvate. Reaction R01196 or R10866. No gene is listed for this step.
Step 2: Pyruvate => Phosphoenolpyruvate. ATP + Pyruvate + H2O <=> AMP + Phosphoenolpyruvate + Orthophosphate (R00199, EC 2.7.9.2). Catalysed by pyruvate, water dikinase: ppsA (LAB08_R15670).
Step 3: Phosphoenolpyruvate => Oxaloacetate. Orthophosphate + Oxaloacetate <=> H2O + Phosphoenolpyruvate + CO2 (R00345, EC 4.1.1.31). Catalysed by phosphoenolpyruvate carboxylase: ppc (LAB08_R10550).
* Alternative to steps 2-3: Pyruvate => Oxaloacetate. ATP + Pyruvate + HCO3- <=> ADP + Orthophosphate + Oxaloacetate (R00344, EC 6.4.1.1). Catalysed by pyruvate carboxylase subunit A: LAB08_R59840; pyruvate carboxylase subunit B: oadA (LAB08_R59830).
Step 4: Oxaloacetate => (S)-Malate. Reaction R00342. No gene is listed for this step.
Step 5: (S)-Malate <=> Fumarate. (S)-Malate <=> Fumarate + H2O (R01082, EC 4.2.1.2). Catalysed by fumarate hydratase, class I: LAB08_R49090; fumarate hydratase, class II: LAB08_R07740, LAB08_R14800.
Step 6: Fumarate <=> Succinate. Quinone + Succinate <=> Hydroquinone + Fumarate (R02164, EC 1.3.5.1). Catalysed by succinate dehydrogenase flavoprotein subunit: LAB08_R45160; succinate dehydrogenase iron-sulfur subunit: LAB08_R45150; succinate dehydrogenase cytochrome b subunit: sdhC (LAB08_R45180); succinate dehydrogenase membrane anchor subunit: sdhD (LAB08_R45170).
Step 7: Succinate => Succinyl-CoA. ATP + Succinate + CoA <=> ADP + Orthophosphate + Succinyl-CoA (R00405, EC 6.2.1.5). Catalysed by succinyl-CoA synthetase alpha subunit: sucD (LAB08_R45100); succinyl-CoA synthetase beta subunit: sucC (LAB08_R45110).
Step 8: Succinyl-CoA => 2-Oxoglutarate. Reaction R01197. No gene is listed for this step.
Step 9: 2-Oxoglutarate => Isocitrate. Isocitrate + NADP+ <=> 2-Oxoglutarate + CO2 + NADPH + H+ (R00267, EC 1.1.1.42). Catalysed by isocitrate dehydrogenase: icd (LAB08_R39310), LAB08_R39330.
Step 10: Isocitrate => cis-Aconitate. Isocitrate <=> cis-Aconitate + H2O (R01900, EC 4.2.1.3). Catalysed by aconitate hydratase: acnA (LAB08_R16720); aconitate hydratase 2 / 2-methylisocitrate dehydratase: acnB (LAB08_R24760), acnB (LAB08_R29080), acnB (LAB08_R32180).
Step 11: cis-Aconitate => Citrate. Citrate <=> cis-Aconitate + H2O (R01325, EC 4.2.1.3). Catalysed by aconitate hydratase: acnA; aconitate hydratase 2 / 2-methylisocitrate dehydratase: acnB.
Step 12: Citrate => (3S)-Citryl-CoA. Reaction R01322. No gene is listed for this step.
Step 13: (3S)-Citryl-CoA => Oxaloacetate + Acetyl-CoA. Reaction R00354. No gene is listed for this step.

Further reactions:
* Acetyl-CoA => Malonyl-CoA. ATP + Acetyl-CoA + HCO3- <=> ADP + Orthophosphate + Malonyl-CoA (R00742, EC 6.4.1.2). Catalysed by acetyl-CoA carboxylase, biotin carboxylase subunit: accC (LAB08_R05770); acetyl-CoA carboxylase carboxyl transferase subunit alpha: LAB08_R11000; acetyl-CoA carboxylase carboxyl transferase subunit beta: LAB08_R18000; acetyl-CoA carboxylase biotin carboxyl carrier protein: LAB08_R05780.
* Acetoacetyl-CoA => Acetyl-CoA. 2 Acetyl-CoA <=> CoA + Acetoacetyl-CoA (R00238, EC 2.3.1.9). Catalysed by acetyl-CoA C-acetyltransferase: LAB08_R06190, LAB08_R20300, LAB08_R25180, LAB08_R27330, LAB08_R35720, LAB08_R40650, LAB08_R41020, LAB08_R42000, LAB08_R43760, LAB08_R43850.
* 10-Formyltetrahydrofolate => 5,10-Methenyltetrahydrofolate. 5,10-Methenyltetrahydrofolate + H2O <=> 10-Formyltetrahydrofolate + H+ (R01655, EC 3.5.4.9). Catalysed by methylenetetrahydrofolate dehydrogenase (NADP+) / methenyltetrahydrofolate cyclohydrolase: folD (LAB08_R40520).
* 5,10-Methenyltetrahydrofolate => 5,10-Methylenetetrahydrofolate. 5,10-Methylenetetrahydrofolate + NADP+ <=> 5,10-Methenyltetrahydrofolate + NADPH (R01220, EC 1.5.1.5). Catalysed by methylenetetrahydrofolate dehydrogenase (NADP+) / methenyltetrahydrofolate cyclohydrolase: folD.
* 5,10-Methylenetetrahydrofolate => 5-Methyltetrahydrofolate. 5-Methyltetrahydrofolate + NAD+ <=> 5,10-Methylenetetrahydrofolate + NADH + H+ (R07168, EC 1.5.1.54). Catalysed by methylenetetrahydrofolate reductase (NADH): metF (LAB08_R56710).
* Acetyl-CoA <=> Acetyl phosphate. Acetyl-CoA + Orthophosphate <=> CoA + Acetyl phosphate (R00230, EC 2.3.1.8). Catalysed by phosphate acetyltransferase: pta (LAB08_R08030).
* Acetate => Acetyl-CoA. ATP + Acetate + CoA <=> AMP + Diphosphate + Acetyl-CoA (R00235, EC 6.2.1.1). Catalysed by acetyl-CoA synthetase: acs (LAB08_R52140), acs (LAB08_R22250), LAB08_R27310, LAB08_R34100, acs (LAB08_R47520).
